A KEGG organism pathway
Organism: Chlorocebus sabaeus (green monkey) (Eukaryotes > Animals > Mammals > Primates)
The steps and any description are KEGG's general ones. This genome's genes are matched to them by orthology.

[Interactions and regulation (reference wiring, genes placed by orthology)]
  TLR2 activates MYD88.
  MYD88 activates IRAK4/IRAK1.
  IRAK4/IRAK1 activates TAB1/TAB2.
  NFKB1/RELA dissociates from NFKBIB/NFKBIA/NFKBIE.
  NFKB1/RELA induces expression of IL6.
  FAS activates FADD.
  FADD activates CASP8.
  CASP8 activates CASP3 and BID.
  BID activates BAX/BAK1.
  BAX/BAK1 indirectly activates 103219556 [CYC] group (103219556 [CYC], 103224843 [CYC], 103225665 [CYC], 103228018 [CYC], 103239827 [CYC], 103240990 [CYC], 103244190 [CYC]).
  103219556 [CYC] group activates APAF1.
  APAF1 activates CASP9.
  CASP9 activates CASP3.
  EIF2AK2 activates FADD.
  RIGI activates MAVS.
  MAVS activates the complex of TRAF6 + MAP3K7 + TAB1/TAB2 and TRAF3.
  The complex of TRAF6 + MAP3K7 + TAB1/TAB2 activates CHUK/IKBKB/IKBKG by phosphorylation.
  CHUK/IKBKB/IKBKG phosphorylates NFKBIB/NFKBIA/NFKBIE.
  TRAF3 activates the complex of TBK1 + IKBKE.
  The complex of TBK1 + IKBKE activates IRF7 and IRF3 by phosphorylation.
  IRF3 induces expression of IFNA8 group (IFNA8, IFNA2, 103219366 [IFNA], 103219370 [IFNA], 103219372 [IFNA], 103219377 [IFNA], 103219378 [IFNA], 103219379 [IFNA], 103219381 [IFNA]) and IFNB1.
  IRF7 induces expression of IFNA8 group and IFNB1.
  IFNA2 group (IFNA8, IFNA2, IFNB1, 103219366 [IFNA], 103219370 [IFNA], 103219372 [IFNA], 103219377 [IFNA], 103219378 [IFNA], 103219379 [IFNA], 103219381 [IFNA]) activates IFNAR1/IFNAR2.
  IFNAR1/IFNAR2 activates JAK1 and TYK2.
  JAK1 activates the complex of STAT1 + STAT2 + IRF9.
  The complex of STAT1 + STAT2 + IRF9 induces expression of EIF2AK2, OAS1/OAS3/OAS2, IRF7, CXCL10 and ISG15.
  TYK2 activates the complex of STAT1 + STAT2 + IRF9.
  The complex of TAP1/TAP2 + TAPBP binds the complex of PDIA3 + CALR.
  The complex of PDIA3 + CALR binds Chsa-B group (Chsa-B, Chsa-A, 103221863 [MHC1], 103222361 [MHC1], 103222362 [MHC1], 103247147 [MHC1]).
  Chsa-B group binds B2M.
  The complex of SIN3A + SAP30/SAP30L + CIRSR + NCOR2 + HDAC1/HDAC2/103239354 [HDAC1_2] inhibits RBPJL/RBPJ.
  RBPJL/RBPJ induces expression of CR2, HES1, FCER2, RUNX3 and MYC.
  USP7 activates TP53.
  TP53 induces expression of CDKN1A, GADD45G/GADD45A/GADD45B, BAX, BAK1, DDB2 and POLK.
  TRAF3/TRAF5 indirectly activates PIK3CA group (PIK3CA, PIK3CD, PIK3CB, PIK3R1, PIK3R3, PIK3R2) and MAP3K14.
  MAP3K14 activates CHUK by phosphorylation.
  CHUK activates RELB/NFKB2 by phosphorylation.
  RELB/NFKB2 induces expression of FCER2, ENTPD1/ENTPD3/ENTPD8, CD40, CD44, ITGAL, CD58, ICAM1, VIM, TNFAIP3 and BCL2.
  PIK3CA group activates Phosphatidylinositol-3,4,5-trisphosphate.
  Phosphatidylinositol-3,4,5-trisphosphate activates AKT1/AKT3/AKT2.
  NFKB1/RELA induces expression of FCER2, ENTPD1/ENTPD3/ENTPD8, CD40, CD44, ITGAL, CD58, ICAM1, VIM, TNFAIP3 and BCL2.
  MDM2 inhibits TP53 by ubiquitination.
  TRADD indirectly activates MAP3K14.
  TRADD activates the complex of TRAF6 + TAB1/TAB2 + MAP3K7 and the complex of TRAF2 + RIPK1.
  The complex of TRAF2 + RIPK1 activates MAP2K3/MAP2K6.
  MAP2K3/MAP2K6 activates MAPK13 group (MAPK13, MAPK14, MAPK11, MAPK12) by phosphorylation.
  MAPK13 group activates JUN by phosphorylation.
  JUN induces expression of FCER2, ENTPD1/ENTPD3/ENTPD8, CD40, CD44, ITGAL, CD58, ICAM1, VIM, TNFAIP3 and BCL2.
  MAP3K7 activates CHUK/IKBKB/IKBKG and MAP2K4/MAP2K7 by phosphorylation.
  MAP2K4/MAP2K7 activates MAPK8/MAPK10/MAPK9 by phosphorylation.
  MAPK8/MAPK10/MAPK9 activates JUN by phosphorylation.
  NEDD4 inhibits LYN and SYK by ubiquitination.
  SYK activates PIK3CA group.
  PIK3CA group activates RAC1.
  LYN activates PIK3CA group.
  JAK3 activates the complex of STAT1 + STAT3.
  SKP2 inhibits CDKN1B by ubiquitination.
  CDKN1B inhibits the complex of CDK4/CDK6 + CCND1/CCND2/CCND3 and the complex of CDK2 + CCNA1 group (CCNA1, CCNA2, CCNE1, CCNE2).
  The complex of CDK2 + CCNA1 group phosphorylates RB1.
  RB1 dissociates from E2F1/E2F2/E2F3.
  The complex of CDK4/CDK6 + CCND1/CCND2/CCND3 phosphorylates RB1.
  CDKN1A inhibits the complex of CDK4/CDK6 + CCND1/CCND2/CCND3 and the complex of CDK2 + CCNA1 group.
  SKP2 activates RB1 by ubiquitination.
  103224088 [IGH] group (103224088 [IGH], 103229820 [IGH], 103229828 [IGH], 103229838 [IGH], 103229839 [IGH], 103229845 [IGH], 103229849 [IGH], 103229850 [IGH], 103229864 [IGH], 103229935 [IGH], 103229939 [IGH], 103229942 [IGH], 103229943 [IGH], 103247608 [IGH]) activates LYN and SYK.
  SYK activates the complex of BTK + BLNK.
  SYK indirectly activates SYK.
  The complex of BTK + BLNK activates PLCG2.
  PLCG2 activates D-myo-Inositol 1,4,5-trisphosphate.
  LYN activates the complex of BTK + BLNK.
  LYN indirectly activates LYN.

[Genes]
  PIK3CA (103221212): phosphatidylinositol-4,5-bisphosphate 3-kinase catalytic subunit alpha [K00922; EC 2.7.1.153]
  PIK3CD (103225637): phosphatidylinositol-4,5-bisphosphate 3-kinase catalytic subunit delta [K00922; EC 2.7.1.153]
  PIK3CB (103241599): phosphatidylinositol-4,5-bisphosphate 3-kinase catalytic subunit beta [K00922; EC 2.7.1.153]
  ENTPD1 (103216314): ectonucleoside triphosphate diphosphohydrolase 1 [K01510; EC 3.6.1.5]
  ENTPD3 (103227435): ectonucleoside triphosphate diphosphohydrolase 3 [K01510; EC 3.6.1.5]
  ENTPD8 (103239556): ectonucleoside triphosphate diphosphohydrolase 8 [K01510; EC 3.6.1.5]
  APAF1 (103238923): apoptotic peptidase activating factor 1 [K02084]
  CDK4 (103238589): cyclin dependent kinase 4 [K02089; EC 2.7.11.22]
  CDK6 (103226555): cyclin dependent kinase 6 [K02091; EC 2.7.11.22]
  BAX (103235004): BCL2 associated X, apoptosis regulator [K02159]
  BCL2 (103244166): BCL2, apoptosis regulator [K02161]
  CASP3 (103236614): caspase 3 [K02187; EC 3.4.22.56]
  CDK2 (103238495): cyclin dependent kinase 2 [K02206; EC 2.7.11.22]
  FADD (103245758): Fas associated via death domain [K02373]
  NFKB1 (103236047): nuclear factor kappa [K02580]
  NFKBIB (103234643): NFKB inhibitor beta [K02581]
  PIK3R1 (103222594): phosphoinositide-3-kinase regulatory subunit 1 [K02649]
  PIK3R3 (103224900): phosphoinositide-3-kinase regulatory subunit 3 [K02649]
  PIK3R2 (103234391): phosphoinositide-3-kinase regulatory subunit 2 [K02649]
  RIPK1 (103222283): receptor interacting serine/threonine kinase 1 [K02861; EC 2.7.11.1]
  PSMD2 (103221134): proteasome 26S subunit, non-ATPase 2 [K03028]
  PSMD4 (103224043): proteasome 26S subunit, non-ATPase 4 [K03029]
  PSMD14 (103217175): proteasome 26S subunit, non-ATPase 14 [K03030]
  PSMD8 (103234629): proteasome 26S subunit, non-ATPase 8 [K03031]
  PSMD1 (103218332): proteasome 26S subunit, non-ATPase 1 [K03032]
  PSMD3 (103243526): proteasome 26S subunit, non-ATPase 3 [K03033]
  PSMD12 (103243162): proteasome 26S subunit, non-ATPase 12 [K03035]
  PSMD11 (103242697): proteasome 26S subunit, non-ATPase 11 [K03036]
  PSMD6 (103227837): proteasome 26S subunit, non-ATPase 6 [K03037]
  103223878: 26S proteasome non-ATPase regulatory subunit 7-like [K03038]
  PSMD7 (103233205): proteasome 26S subunit, non-ATPase 7 [K03038]
  PSMD13 (103241732): proteasome 26S subunit, non-ATPase 13 [K03039]
  PSMC2 (103226684): proteasome 26S subunit, ATPase 2 [K03061]
  PSMC1 (103229536): proteasome 26S subunit, ATPase 1 [K03062]
  PSMC4 (103234690): proteasome 26S subunit, ATPase 4 [K03063]
  PSMC6 (103228995): proteasome 26S subunit, ATPase 6 [K03064]
  PSMC3 (103236098): proteasome 26S subunit, ATPase 3 [K03065]
  PSMC5 (103243218): proteasome 26S subunit, ATPase 5 [K03066]
  CD40 (103245053): CD40 molecule [K03160]
  TRADD (103233291): TNFRSF1A associated via death domain [K03171]
  TRAF2 (103239600): TNF receptor associated factor 2 [K03173; EC 2.3.2.27]
  TRAF3 (103229744): TNF receptor associated factor 3 [K03174]
  TRAF6 (103237554): TNF receptor associated factor 6 [K03175; EC 2.3.2.27]
  POLK (103223255): DNA polymerase kappa [K03511; EC 2.7.7.7]
  SKP2 (103215131): S-phase kinase associated protein 2 [K03875]
  CR2 (103230175): complement C3d receptor 2 [K04012]
  MYC (103237430): v-myc avian myelocytomatosis viral oncogene homolog [K04377]
  FAS (103216224): Fas cell surface death receptor [K04390]
  RAC1 (103246815): ras-related C3 botulinum toxin substrate 1 (rho family, small GTP binding protein Rac1) [K04392]
  CASP8 (103217637): caspase 8 [K04398; EC 3.4.22.61]
  CASP9 (103225550): caspase 9 [K04399; EC 3.4.22.62]
  GADD45G (103219731): growth arrest and DNA damage inducible gamma [K04402]
  GADD45A (103224652): growth arrest and DNA damage inducible alpha [K04402]
  GADD45B (103233650): growth arrest and DNA damage inducible beta [K04402]
  TAB1 (103223342): TGF-beta activated kinase 1 (MAP3K7) binding protein 1 [K04403]
  TAB2 (103240159): TGF-beta activated kinase 1/MAP3K7 binding protein 2 [K04404]
  MAP3K7 (103240115): mitogen-activated protein kinase kinase kinase 7 [K04427; EC 2.7.11.25]
  MAP2K4 (103242403): mitogen-activated protein kinase kinase 4 [K04430; EC 2.7.12.2]
  MAP2K7 (103233823): mitogen-activated protein kinase kinase 7 [K04431; EC 2.7.12.2]
  MAP2K3 (103242535): mitogen-activated protein kinase kinase 3 [K04432; EC 2.7.12.2]
  MAP2K6 (103243132): mitogen-activated protein kinase kinase 6 [K04433; EC 2.7.12.2]
  MAPK8 (103215844): mitogen-activated protein kinase 8 [K04440; EC 2.7.11.24]
  MAPK10 (103235918): mitogen-activated protein kinase 10 [K04440; EC 2.7.11.24]
  MAPK9 (103245120): mitogen-activated protein kinase 9 [K04440; EC 2.7.11.24]
  MAPK13 (103221595): mitogen-activated protein kinase 13 [K04441; EC 2.7.11.24]
  MAPK14 (103221596): mitogen-activated protein kinase 14 [K04441; EC 2.7.11.24]
  MAPK11 (103223551): mitogen-activated protein kinase 11 [K04441; EC 2.7.11.24]
  MAPK12 (103223553): mitogen-activated protein kinase 12 [K04441; EC 2.7.11.24]
  JUN (103224726): Jun proto-oncogene, AP-1 transcription factor subunit [K04448]
  TP53 (103242323): tumor protein p53 [K04451]
  AKT1 (103229784): AKT serine/threonine kinase 1 [K04456; EC 2.7.11.1]
  AKT3 (103230869): AKT serine/threonine kinase 3 [K04456; EC 2.7.11.1]
  AKT2 (103234702): AKT serine/threonine kinase 2 [K04456; EC 2.7.11.1]
  MAP3K14 (103243289): mitogen-activated protein kinase kinase kinase 14 [K04466; EC 2.7.11.25]
  CHUK (103216382): conserved helix-loop-helix ubiquitous kinase [K04467; EC 2.7.11.10]
  NFKB2 (103216431): nuclear factor kappa [K04469]
  CCND1 (103246489): cyclin D1 [K04503]
  STAT3 (103243410): signal transducer and activator of transcription 3 [K04692]
  IRF9 (103228710): interferon regulatory factor 9 [K04693]
  BID (103222876): BH3 interacting domain death agonist [K04726]
  MYD88 (103221064): myeloid differentiation primary response 88 [K04729]
  IRAK1 (103232815): interleukin 1 receptor associated kinase 1 [K04730; EC 2.7.11.1]
  IRAK4 (103238180): interleukin 1 receptor associated kinase 4 [K04733; EC 2.7.11.1]
  NFKBIA (103228823): NFKB inhibitor alpha [K04734]
  RELA (103227364): RELA proto-oncogene, NF-kB subunit [K04735]
  IFNAR1 (103216875): interferon alpha and beta receptor subunit 1 [K05130]
  IFNAR2 (103216889): interferon alpha and beta receptor subunit 2 [K05131]
  IL6 (103226390): interleukin 6 [K05405]
  TBK1 (103238638): TANK binding kinase 1 [K05410; EC 2.7.11.10]
  IRF3 (103235050): interferon regulatory factor 3 [K05411]
  103219366: interferon alpha-1/13-like [K05414]
  IFNA8 (103219367): interferon alpha 8 [K05414]
  IFNA2 (103219368): interferon alpha 2 [K05414]
  103219370: interferon alpha-1/13 [K05414]
  103219372: interferon alpha-6 [K05414]
  103219377: interferon alpha-14 [K05414]
  103219378: interferon alpha-4-like [K05414]
  103219379: interferon alpha-4 [K05414]
  103219381: interferon alpha-17-like [K05414]
  IFNB1 (103219383): interferon beta 1 [K05415]
  TAP1 (103221692): transporter 1, ATP binding cassette subfamily [K05653; EC 7.4.2.14]
  TAP2 (103221694): transporter 2, ATP binding cassette subfamily [K05654; EC 7.4.2.14]
  ITGAL (103231906): integrin subunit alpha L [K05718]
  LYN (103236819): LYN proto-oncogene, Src family tyrosine kinase [K05854; EC 2.7.10.2]
  SYK (103219736): spleen associated tyrosine kinase [K05855; EC 2.7.10.2]
  PLCG2 (103233371): phospholipase [K05859; EC 3.1.4.11]
  NFKBIE (103221434): NFKB inhibitor epsilon [K05872]
  RBPJL (103245400): recombination signal binding protein for immunoglobulin kappa J region like [K06053]
  RBPJ (103246259): recombination signal binding protein for immunoglobulin kappa J region [K06053]
  HES1 (103241935): hes family bHLH transcription factor 1 [K06054]
  SNW1 (103229400): SNW domain containing 1 [K06063]
  NCOR2 (103239348): nuclear receptor corepressor 2 [K06065]
  CIRSR (103217351): corepressor interacting with RBPJ, 1 [K06066]
  HDAC1 (103225192): histone deacetylase 1 [K06067; EC 3.5.1.98]
  103239354: histone deacetylase 1-like [K06067; EC 3.5.1.98]
  HDAC2 (103240535): histone deacetylase 2 [K06067; EC 3.5.1.98]
  CD44 (103237736): CD44 molecule (Indian blood group) [K06256]
  CD3D (103248585): CD3d molecule [K06450]
  CD3E (103248584): CD3e molecule [K06451]
  CD3G (103248587): CD3g molecule [K06452]
  CD247 (103230656): CD247 molecule [K06453]
  103230281: B-lymphocyte antigen CD19-like [K06465]
  CD19 (103231655): B-lymphocyte antigen CD19 [K06465]
  FCER2 (103233811): Fc fragment of IgE receptor II [K06468]
  ICAM1 (103233893): intercellular adhesion molecule 1 [K06490]
  CD58 (103224141): CD58 molecule [K06492]
  RB1 (103214406): RB transcriptional corepressor 1 [K06618]
  E2F3 (103222084): E2F transcription factor 3 [K06620]
  CDKN1B (103218647): cyclin dependent kinase inhibitor 1B [K06624]
  CDKN1A (103221583): cyclin dependent kinase inhibitor 1A [K06625]
  CCNE1 (103235482): cyclin E1 [K06626]
  CCNE2 (103237156): cyclin E2 [K06626]
  CCNA1 (103214281): cyclin A1 [K06627]
  CCNA2 (103236201): cyclin A2 [K06627]
  MDM2 (103238687): MDM2 proto-oncogene [K06643; EC 2.3.2.27]
  ADRM1 (103243081): adhesion regulating molecule 1 [K06691]
  Chsa-B (103221775): HLA class I histocompatibility antigen, B-67 alpha chain-like [K06751]
  Chsa-B (103221786): class I histocompatibility antigen, Gogo-B*0101 alpha chain-like [K06751]
  Chsa-A (103221837): popy class I histocompatibility antigen, alpha chain E [K06751]
  103221863: mamu class I histocompatibility antigen, alpha chain F-like [K06751]
  103222361: HLA class I histocompatibility antigen, B-14 alpha chain-like [K06751]
  103222362: class I histocompatibility antigen, Gogo-B*0101 alpha chain-like [K06751]
  Chsa-A (103247140): HLA class I histocompatibility antigen, A-11 alpha chain [K06751]
  103247147: HLA class I histocompatibility antigen, B-45 alpha chain-like [K06751]
  MHC-DPB1 (103221682): major histocompatibility complex, class II, DP beta 1 [K06752]
  MHC-DPA1 (103221683): major histocompatibility complex, class II, DP alpha 1 [K06752]
  MHC-DOA (103221684): major histocompatibility complex, class II, DO alpha [K06752]
  MHC-DMA (103221688): HLA class II histocompatibility antigen, DM alpha chain [K06752]
  MHC-DMB (103221689): major histocompatibility complex, class II, DM beta [K06752]
  MHC-DOB (103221695): major histocompatibility complex, class II, DO beta [K06752]
  MHC-DQB1 (103221696): major histocompatibility complex, class II, DQ beta 1 [K06752]
  MHC-DQA1 (103221698): major histocompatibility complex, class II, DQ alpha 1 [K06752]
  103221700: HLA class II histocompatibility antigen, DRB1-4 beta chain-like [K06752]
  103221702: HLA class II histocompatibility antigen, DRB1-4 beta chain [K06752]
  MHC-DRA (103221704): major histocompatibility complex, class II, DR alpha [K06752]
  103247136: HLA class II histocompatibility antigen, DP alpha 1 chain [K06752]
  103247138: HLA class II histocompatibility antigen, DP beta 1 chain-like [K06752]
  103247148: HLA class II histocompatibility antigen, DRB1-15 beta chain [K06752]
  103224088: uncharacterized LOC103224088 [K06856]
  103229820: putative V-set and immunoglobulin domain-containing-like protein IGHV4OR15-8 [K06856]
  103229828: putative V-set and immunoglobulin domain-containing-like protein IGHV4OR15-8 [K06856]
  103229838: putative V-set and immunoglobulin domain-containing-like protein IGHV4OR15-8 [K06856]
  103229839: uncharacterized LOC103229839 [K06856]
  103229845: putative V-set and immunoglobulin domain-containing-like protein IGHV4OR15-8 [K06856]
  103229849: putative V-set and immunoglobulin domain-containing-like protein IGHV4OR15-8 [K06856]
  103229850: putative V-set and immunoglobulin domain-containing-like protein IGHV4OR15-8 [K06856]
  103229864: uncharacterized LOC103229864 [K06856]
  103229935: uncharacterized LOC103229935 [K06856]
  103229939: putative V-set and immunoglobulin domain-containing-like protein IGHV4OR15-8 [K06856]
  103229942: uncharacterized LOC103229942 [K06856]
  103229943: uncharacterized LOC103229943 [K06856]
  103247608: uncharacterized LOC103247608 [K06856]
  IKBKB (103215686): inhibitor of nuclear factor kappa [K07209; EC 2.7.11.10]
  IKBKG (103232832): inhibitor of nuclear factor kappa [K07210]
  IKBKE (103230198): inhibitor of nuclear factor kappa B kinase subunit epsilon [K07211; EC 2.7.11.10]
  BTK (103232359): Bruton tyrosine kinase [K07370; EC 2.7.10.2]
  BLNK (103216327): B-cell linker [K07371]
  VIM (103237952): vimentin [K07606]
  B2M (103245714): beta-2-microglobulin [K08055]
  PDIA3 (103245734): protein disulfide isomerase family [K08056; EC 5.3.4.1]
  CALR (103234003): calreticulin [K08057]
  TAPBP (103221664): TAP binding protein [K08058]
  103219556: cytochrome c-like [K08738]
  103224843: cytochrome c-like [K08738]
  103225665: cytochrome c-like [K08738]
  103228018: cytochrome c-like [K08738]
  103239827: cytochrome c [K08738]
  103240990: cytochrome c-like [K08738]
  103244190: cytochrome c-like [K08738]
  RELB (103234846): RELB proto-oncogene, NF-kB subunit [K09253]
  RUNX3 (103225364): runt related transcription factor 3 [K09279]
  E2F2 (103225395): E2F transcription factor 2 [K09389]
  IRF7 (103226003): interferon regulatory factor 7 [K09447]
  TRAF5 (103230138): TNF receptor associated factor 5 [K09849]
  DDB2 (103236219): damage specific DNA binding protein 2 [K10140]
  CCND2 (103218410): cyclin D2 [K10151]
  CCND3 (103221504): cyclin D3 [K10152]
  TLR2 (103236415): toll-like receptor 2 [K10159]
  NEDD4 (103245581): neural precursor cell expressed, developmentally down-regulated 4, E3 ubiquitin protein ligase [K10591; EC 2.3.2.26]
  103227080: uncharacterized LOC103227080 [K10785]
  103227095: uncharacterized LOC103227095 [K10785]
  SEM1 (103226516): SEM1, 26S proteasome complex subunit [K10881]
  JAK1 (103224682): Janus kinase 1 [K11217; EC 2.7.10.2]
  JAK3 (103234155): Janus kinase 3 [K11218; EC 2.7.10.2]
  TYK2 (103234360): tyrosine kinase 2 [K11219; EC 2.7.10.2]
  STAT1 (103217529): signal transducer and activator of transcription 1 [K11220]
  STAT2 (103238525): signal transducer and activator of transcription 2 [K11221]
  SIN3A (103245299): SIN3 transcription regulator family member A [K11644]
  USP7 (103228044): ubiquitin specific peptidase 7 [K11838; EC 3.4.19.12]
  TNFAIP3 (103240296): TNF alpha induced protein 3 [K11859; EC 3.4.19.12]
  ISG15 (103225828): ISG15 ubiquitin-like modifier [K12159]
  RIGI (103219311): DExD/H-box helicase 58 [K12646; EC 5.6.2.6]
  MAVS (103247611): mitochondrial antiviral signaling protein [K12648]
  CXCL10 (103235824): C-X-C motif chemokine ligand 10 [K12671]
  BAK1 (103221651): BCL2 antagonist/killer 1 [K14021]
  OAS1 (103239154): 2'-5'-oligoadenylate synthetase 1 [K14216; EC 2.7.7.84]
  OAS3 (103239155): 2'-5'-oligoadenylate synthetase 3 [K14216; EC 2.7.7.84]
  OAS2 (103239156): 2'-5'-oligoadenylate synthetase 2 [K14216; EC 2.7.7.84]
  EIF2AK2 (103220482): eukaryotic translation initiation factor 2 alpha kinase 2 [K16195; EC 2.7.11.1]
  BCL2L11 (103241244): BCL2 like 11 [K16341]
  E2F1 (103248605): E2F transcription factor 1 [K17454]
  SAP30 (103236534): Sin3A associated protein 30 [K19202]
  SAP30L (103244835): SAP30 like [K19202]
  TAPBPL (103218452): tapasin-related protein [K28445]

This pathway is Epstein-Barr virus infection - Chlorocebus sabaeus (green monkey).
KEGG pathway csab05169
Class: Human Diseases > Infectious disease: viral
